# Starch and sucrose metabolism - Streptomyces cyaneogriseus
KEGG pathway scw00500
Organism: Streptomyces cyaneogriseus (Prokaryotes > Bacteria > Actinomycetota > Streptomyces)
The steps and any description are KEGG's general ones. This genome's genes are matched to them by orthology.
Class: Metabolism > Carbohydrate metabolism

Trehalose biosynthesis, D-glucose-1P => trehalose (module M00565, partly present):
Step 1: D-Glucose 1-phosphate => ADP-glucose. ATP + D-Glucose 1-phosphate <=> Diphosphate + ADP-glucose (R00948, EC 2.7.7.27). Catalysed by glucose-1-phosphate adenylyltransferase: TU94_30240.
Step 2: ADP-glucose => Amylose. Reaction R02421. No gene is listed for this step.
Step 3: Amylose <=> Starch (R02110, EC 2.4.1.18). Catalysed by 1,4-alpha-glucan branching enzyme: TU94_01770, TU94_22885.
Step 4: Starch => Maltodextrin. Starch + n H2O <=> (n+1) Maltodextrin (R11261, EC 3.2.1.68). Catalysed by isoamylase: TU94_01740, TU94_22925, TU94_26060.
Step 5: Maltodextrin <=> 1-alpha-D-[(1->4)-alpha-D-Glucosyl](n-1)-alpha-D-glucopyranoside (R01824, EC 5.4.99.15). Catalysed by (1->4)-alpha-D-glucan 1-alpha-D-glucosylmutase: TU94_26050.
Step 6: 1-alpha-D-[(1->4)-alpha-D-Glucosyl](n-1)-alpha-D-glucopyranoside => alpha,alpha-Trehalose. 1-alpha-D-[(1->4)-alpha-D-Glucosyl](n-1)-alpha-D-glucopyranoside + H2O <=> alpha,alpha-Trehalose + Maltodextrin (R11256, EC 3.2.1.141). Catalysed by maltooligosyltrehalose trehalohydrolase: TU94_26020.

Glycogen degradation, glycogen => glucose-6P (module M00855, partly present):
Step 1: Starch => D-Glucose 1-phosphate. Starch + Orthophosphate <=> Amylose + D-Glucose 1-phosphate (R02111, EC 2.4.1.1). Catalysed by glycogen phosphorylase: TU94_22905; 4-alpha-glucanotransferase: TU94_11610.
Step 2: D-Glucose 1-phosphate <=> D-Glucose 6-phosphate (R08639, EC 5.4.2.2). Catalysed by phosphoglucomutase: TU94_01215.

Further reactions:
- D-Glucose 1-phosphate => UDP-glucose. UTP + D-Glucose 1-phosphate <=> Diphosphate + UDP-glucose (R00289, EC 2.7.7.9). Catalysed by UTP--glucose-1-phosphate uridylyltransferase: TU94_13970.
- D-Glucose => D-Glucose 6-phosphate. ATP + D-Glucose <=> ADP + D-Glucose 6-phosphate (R00299, EC 2.7.1.2). Catalysed by glucokinase: TU94_26930, TU94_09220, TU94_04055, TU94_18255.
- alpha,alpha-Trehalose => D-Glucose + beta-D-Glucose 1-phosphate. alpha,alpha-Trehalose + Orthophosphate <=> D-Glucose + beta-D-Glucose 1-phosphate (R02727, EC 2.4.1.64). Catalysed by alpha,alpha-trehalose phosphorylase: TU94_31615.
- D-Glucose 6-phosphate <=> D-Fructose 6-phosphate (R00771, EC 5.3.1.9). Catalysed by glucose-6-phosphate isomerase: TU94_08265, TU94_28580.
- UDP-glucose + D-Glucose 6-phosphate => alpha,alpha'-Trehalose 6-phosphate. UDP-glucose + alpha-D-Glucose 6-phosphate <=> UDP + alpha,alpha'-Trehalose 6-phosphate (R02737, EC 2.4.1.15). Catalysed by trehalose 6-phosphate synthase: TU94_18275.
- alpha,alpha'-Trehalose 6-phosphate => alpha,alpha-Trehalose. alpha,alpha'-Trehalose 6-phosphate + H2O <=> alpha,alpha-Trehalose + Orthophosphate (R02778, EC 3.1.3.12). Catalysed by trehalose 6-phosphate phosphatase: TU94_18270.
- alpha,alpha-Trehalose => alpha,alpha'-Trehalose 6-phosphate. alpha,alpha-Trehalose + Protein N(pi)-phospho-L-histidine <=> alpha,alpha'-Trehalose 6-phosphate + Protein histidine (R02780, EC 2.7.1.201). Catalysed by sugar PTS system EIIA component: TU94_05700.
- D-Glucose 1-phosphate + ADP-glucose => alpha-Maltose 1-phosphate. ADP-glucose + D-Glucose 1-phosphate <=> ADP + alpha-Maltose 1-phosphate (R11530, EC 2.4.1.342). Catalysed by alpha-maltose-1-phosphate synthase: TU94_30235.
- alpha-Maltose 1-phosphate => Amylose. alpha-Maltose 1-phosphate + Amylose(n) <=> Orthophosphate + Amylose(n+2) (R09994, EC 2.4.99.16). Catalysed by starch synthase (maltosyl-transferring): TU94_22900.
- Cellulose => Cellobiose. Cellulose + H2O <=> Cellulose + Cellobiose (R02886, EC 3.2.1.91). Catalysed by cellulose 1,4-beta-cellobiosidase: TU94_27800.
- Cellobiose => D-Glucose. Cellobiose + H2O <=> 2 D-Glucose (R00306, EC 3.2.1.21). Catalysed by beta-glucosidase: TU94_04670, TU94_23965; beta-glucosidase: TU94_12260, TU94_12285, TU94_32185, TU94_32160, TU94_04010.
- 6-Phospho-beta-D-glucosyl-(1,4)-D-glucose => D-Glucose 6-phosphate + D-Glucose. 6-Phospho-beta-D-glucosyl-(1,4)-D-glucose + H2O <=> D-Glucose + D-Glucose 6-phosphate (R00839, EC 3.2.1.86). Catalysed by 6-phospho-beta-glucosidase: TU94_28625, TU94_28940.
- Cellulose => Cellodextrin. Cellulose + H2O <=> Cellulose + Cellodextrin (R11307, EC 3.2.1.4). Catalysed by endoglucanase: TU94_29260, TU94_26220, TU94_31425, TU94_04660.
- Cellodextrin => Cellobiose + D-Glucose. Cellodextrin + (n-2) H2O <=> (n-2) D-Glucose + Cellobiose (R02887, EC 3.2.1.21). Catalysed by beta-glucosidase: TU94_04670, TU94_23965; beta-glucosidase: TU94_12260, TU94_12285, TU94_32185, TU94_32160, TU94_04010.
- Cellodextrin <=> Cellobiose (R11308, EC 3.2.1.4, 3.2.1.91). Catalysed by endoglucanase: TU94_29260, TU94_26220, TU94_31425, TU94_04660; cellulose 1,4-beta-cellobiosidase: TU94_27800.
- Starch <=> Dextrin + Maltose (R02112, EC 3.2.1.1). Catalysed by alpha-amylase: TU94_09625; maltose alpha-D-glucosyltransferase / alpha-amylase: TU94_01760, TU94_22895.
- Maltose => D-Glucose. Maltose + H2O <=> 2 D-Glucose (R00028, EC 3.2.1.20). Catalysed by alpha-glucosidase: TU94_15925, TU94_03580, TU94_05720, TU94_09630.
- Maltose <=> alpha,alpha-Trehalose (R01557, EC 5.4.99.16). Catalysed by maltose alpha-D-glucosyltransferase / alpha-amylase: TU94_01760, TU94_22895.
- Maltose => Maltose 6'-phosphate. Protein N(pi)-phospho-L-histidine + Maltose <=> Protein histidine + Maltose 6'-phosphate (R04111, EC 2.7.1.208). Catalysed by sugar PTS system EIIA component: TU94_05700.
- Maltose => D-Glucose + Amylose. Amylose + n D-Glucose <=> n Maltose (R05196, EC 2.4.1.25). Catalysed by 4-alpha-glucanotransferase: TU94_11610.
- Maltose => alpha-Maltose 1-phosphate. ATP + Maltose <=> ADP + alpha-Maltose 1-phosphate (R09945, EC 2.7.1.175). Catalysed by maltokinase: TU94_01765, TU94_22890.
- Maltodextrin => Maltose. Maltodextrin + H2O <=> Maltose (R11262, EC 3.2.1.1). Catalysed by alpha-amylase: TU94_09625; maltose alpha-D-glucosyltransferase / alpha-amylase: TU94_01760, TU94_22895.
- Sucrose => D-Glucose + D-Fructose. Sucrose + H2O <=> D-Fructose + D-Glucose (R00801, EC 3.2.1.20). Catalysed by alpha-glucosidase: TU94_15925, TU94_03580, TU94_05720, TU94_09630.
- D-Fructose => D-Fructose 6-phosphate. ATP + D-Fructose <=> ADP + D-Fructose 6-phosphate (R00760, EC 2.7.1.4). Catalysed by fructokinase: TU94_08335.
- Sucrose => Sucrose 6-phosphate. Sucrose + Protein N(pi)-phospho-L-histidine <=> Sucrose 6-phosphate + Protein histidine (R00811, EC 2.7.1.211). Catalysed by sucrose PTS system EIIBCA or EIIBC component: TU94_18335.
- beta-D-Glucoside => D-Glucose. beta-D-Glucoside + H2O <=> D-Glucose + ROH (R03527, EC 3.2.1.21). Catalysed by beta-glucosidase: TU94_04670, TU94_23965; beta-glucosidase: TU94_12260, TU94_12285, TU94_32185, TU94_32160, TU94_04010.
